Selenocysteinyl-tRNA(Sec) biosynthesis in Suttonella ornithocola

Class: Aminoacyl-tRNA biosynthesis. Proteins placed by automatic annotation (unreviewed entries).

Sub-pathway: L-seryl-tRNA(Sec) from L-serine and tRNA(Sec)
Step 1 of 1: serine--tRNA ligase (EC 6.1.1.11). Genes: serS (NCTC13337_02258, A0A380MZ75)
  tRNA(Sec) + L-serine + ATP = L-seryl-tRNA(Sec) + AMP + diphosphate + H(+) [RHEA:42580]
  tRNA(Ser) + L-serine + ATP = L-seryl-tRNA(Ser) + AMP + diphosphate + H(+) [RHEA:12292]
